Selenocysteinyl-tRNA(Sec) biosynthesis in Micromonospora arida

Class: Aminoacyl-tRNA biosynthesis. Proteins placed by automatic annotation (unreviewed entries).

Sub-pathway: selenocysteinyl-tRNA(Sec) from L-seryl-tRNA(Sec) (bacterial route)
Step 1 of 1: L-seryl-tRNA(Sec) selenium transferase (EC 2.9.1.1). Genes: selA (DLJ58_10955, A0A3N9XUY2)
  L-seryl-tRNA(Sec) + selenophosphate + H(+) = L-selenocysteinyl-tRNA(Sec) + phosphate [RHEA:22728]
